Organism: Paenibacillus endophyticus. Proteins placed by automatic annotation (unreviewed entries).

Member: phosphatidylglycerol--prolipoprotein diacylglyceryl transferase (EC 2.5.1.145). Genes: lgt (FHS16_005893, A0A7W5GDB8)
  L-cysteinyl-[prolipoprotein] + a 1,2-diacyl-sn-glycero-3-phospho-(1'-sn-glycerol) = an S-1,2-diacyl-sn-glyceryl-L-cysteinyl-[prolipoprotein] + sn-glycerol 1-phosphate + H(+) [RHEA:56712]

Pathway: lipoprotein biosynthesis (diacylglyceryl transfer) (protein modification) in Paenibacillus endophyticus.
